One subsystem of EMBL GEMs Clostridium paradoxum JW YL 7 DSM 7308, a genome-scale metabolic model of Clostridium paradoxum JW YL 7 DSM 7308: 6 reactions and 9 genes.
The model file names no subsystems; reactions are grouped by the subsystem or pathway that their identifiers have in BiGG, VMH, KEGG or MetaCyc, so a group may be only a fragment of its pathway.

1. Alanine racemase, EC 5.1.1.1
   L-Alanine <=> D-Alanine  (cytosol)
   Genes: WP_066071496.1

2. L-alanine transaminase, EC 2.6.1.2
   2-Oxoglutarate + L-Alanine <=> L-Glutamate + Pyruvate  (cytosol)
   Genes: WP_066069769.1 or WP_066072100.1

3. Aspartate transaminase, EC 2.6.1.1
   2-Oxoglutarate + L-Aspartate <=> L-Glutamate + Oxaloacetate  (cytosol)
   Genes: WP_066068435.1 or WP_066069692.1 or WP_066069769.1 or WP_066071865.1

4. L-asparaginase, EC 3.5.1.38
   L-Asparagine + H2O => L-Aspartate + Ammonium  (cytosol)
   Genes: WP_066068441.1

5. Asparagine synthetase, EC 6.3.1.1
   L-Aspartate + ATP + Ammonium => AMP + L-Asparagine + H+ + Diphosphate  (cytosol)
   Genes: WP_066070772.1

6. L-aspartate oxidase, EC 1.4.3.2
   L-Aspartate + H2O + O2 => Hydrogen peroxide + Ammonium + Oxaloacetate  (cytosol)
   Genes: WP_066072189.1

Genes: WP_066071496.1, WP_066069769.1, WP_066072100.1, WP_066068441.1, WP_066070772.1, WP_066072189.1, WP_066068435.1, WP_066069692.1, WP_066071865.1

Subsystem: Alanine and Aspartate Metabolism